Dimethylallyl diphosphate biosynthesis in Povalibacter uvarum

Class: Isoprenoid biosynthesis. Proteins placed by automatic annotation (unreviewed entries).

Sub-pathway: dimethylallyl diphosphate from (2E)-4-hydroxy-3-methylbutenyl diphosphate
Step 1 of 1: 4-hydroxy-3-methylbut-2-enyl diphosphate reductase (EC 1.17.7.4). Genes: ispH (HNQ60_000194, A0A841HGB8)
  dimethylallyl diphosphate + 2 oxidized [2Fe-2S]-[ferredoxin] + H2O = (2E)-4-hydroxy-3-methylbut-2-enyl diphosphate + 2 reduced [2Fe-2S]-[ferredoxin] + 2 H(+) [RHEA:24825]
  isopentenyl diphosphate + 2 oxidized [2Fe-2S]-[ferredoxin] + H2O = (2E)-4-hydroxy-3-methylbut-2-enyl diphosphate + 2 reduced [2Fe-2S]-[ferredoxin] + 2 H(+) [RHEA:24488]

Sub-pathway: dimethylallyl diphosphate from isopentenyl diphosphate
Step 1 of 1: isopentenyl-diphosphate Delta-isomerase (EC 5.3.3.2). Genes: idi (HNQ60_002353, A0A841HN17)
  isopentenyl diphosphate = dimethylallyl diphosphate [RHEA:23284]
